Fructose and mannose metabolism - Tropheryma whipplei Twist
KEGG pathway twh00051
Organism: Tropheryma whipplei Twist (Prokaryotes > Bacteria > Actinomycetota > Tropheryma)
Genes are placed on KEGG's reference pathway by orthology. The organism may not use every step.
Class: Metabolism > Carbohydrate metabolism

GDP-Man biosynthesis, Fru-6P => GDP-Man (module M01000, complete in this genome)
Step 1: D-Fructose 6-phosphate <=> D-Mannose 6-phosphate. D-Mannose 6-phosphate <=> D-Fructose 6-phosphate (R00772, EC 5.3.1.8). Catalysed by mannose-6-phosphate isomerase: manA (TWT_122).
Step 2: D-Mannose 6-phosphate <=> D-Mannose 1-phosphate (R01818, EC 5.4.2.8). Catalysed by phosphomannomutase: pmmB (TWT_017), pmmA (TWT_127).
Step 3: D-Mannose 1-phosphate => GDP-mannose. GTP + D-Mannose 1-phosphate <=> Diphosphate + GDP-mannose (R00885, EC 2.7.7.13). Catalysed by mannose-1-phosphate guanylyltransferase: manC (TWT_356).

Further reactions
* D-Glyceraldehyde 3-phosphate <=> Glycerone phosphate (R01015, EC 5.3.1.1). Catalysed by triosephosphate isomerase (TIM): tpi (TWT_302).
* D-Allose 6-phosphate <=> D-Allulose 6-phosphate (R09030, EC 5.3.1.6). Catalysed by ribose 5-phosphate isomerase B: rpi (TWT_397).

Modules complete in this genome
* GDP-Man biosynthesis, Fru-6P => GDP-Man (M01000)
